Pathway: Folate transport and metabolism - Klebsiella huaxiensis
KEGG pathway klw04981
Organism: Klebsiella huaxiensis (Prokaryotes > Bacteria > Enterobacteria > Klebsiella)
Genes are placed on KEGG's reference pathway by orthology. The organism may not use every step.
Class: Organismal Systems > Digestive system

Genes
* DA718_04620: 5-formyltetrahydrofolate cyclo-ligase [K01934; EC 6.3.3.2]
* DA718_24060: type 3 dihydrofolate reductase [K00287; EC 1.5.1.3]
* DA718_07345: serine hydroxymethyltransferase [K00600; EC 2.1.2.1]
* DA718_05295: thymidylate synthase [K00560; EC 2.1.1.45]
* DA718_22620: homocysteine S-methyltransferase [K00547; EC 2.1.1.10]
* metH (DA718_27700): methionine synthase [K00548; EC 2.1.1.13]
